Glycolysis in Phytohabitans rumicis

Class: Carbohydrate degradation. Proteins placed by automatic annotation (unreviewed entries).

Sub-pathway: D-glyceraldehyde 3-phosphate and glycerone phosphate from D-glucose
Step 2 of 4: glucose-6-phosphate isomerase (EC 5.3.1.9). Genes: pgi (Prum_054380, A0A6V8LCK8), pgi (Prum_065290, A0A6V8LFQ4)
  alpha-D-glucose 6-phosphate = beta-D-fructose 6-phosphate [RHEA:11816]
Step 3 of 4: diphosphate--fructose-6-phosphate 1-phosphotransferase (EC 2.7.1.90). Genes: pfkA1 (Prum_061750, A0A6V8L5K5)
  beta-D-fructose 6-phosphate + diphosphate = beta-D-fructose 1,6-bisphosphate + phosphate + H(+) [RHEA:13613]
Step 4 of 4: fructose-bisphosphate aldolase (EC 4.1.2.13). Genes: fba (Prum_040760, A0A6V8L2Q2)
  beta-D-fructose 1,6-bisphosphate = D-glyceraldehyde 3-phosphate + dihydroxyacetone phosphate [RHEA:14729]

Sub-pathway: D-glyceraldehyde 3-phosphate from glycerone phosphate
Step 1 of 1: triose-phosphate isomerase (EC 5.3.1.1). Genes: tpiA (Prum_065220, A0A6V8LB87), Prum_077130 (A0A6V8LGS9)
  D-glyceraldehyde 3-phosphate = dihydroxyacetone phosphate [RHEA:18585]

Sub-pathway: pyruvate from D-glyceraldehyde 3-phosphate
Step 2 of 5: phosphoglycerate kinase (EC 2.7.2.3). Genes: pgk (Prum_065210, A0A6V8LE76)
  (2R)-3-phosphoglycerate + ATP = (2R)-3-phospho-glyceroyl phosphate + ADP [RHEA:14801]
Step 3 of 5: phosphoglycerate mutase (2,3-diphosphoglycerate-dependent) (EC 5.4.2.11); phosphoglycerate mutase (2,3-diphosphoglycerate-independent) (EC 5.4.2.12). Genes: gpm (Prum_047100, A0A6V8L7V0)
  (2R)-2-phosphoglycerate = (2R)-3-phosphoglycerate [RHEA:15901]
Step 4 of 5: phosphopyruvate hydratase (EC 4.2.1.11). Genes: eno1 (Prum_032760, A0A6V8L0K1)
  (2R)-2-phosphoglycerate = phosphoenolpyruvate + H2O [RHEA:10164]
Step 5 of 5: pyruvate kinase (EC 2.7.1.40). Genes: Prum_019120 (A0A6V8KY04)
  pyruvate + ATP = phosphoenolpyruvate + ADP + H(+) [RHEA:18157]

Not placed at a step:
Other members. Genes: Prum_077120 (A0A6V8LEI0)
